Propanoyl-CoA degradation in Octopus sinensis

Class: Metabolic intermediate metabolism. Proteins placed by automatic annotation (unreviewed entries).

Sub-pathway: succinyl-CoA from propanoyl-CoA
Step 1 of 3: propionyl-CoA carboxylase (EC 6.4.1.3). Genes: LOC115216640 (A0A6P7SVN5)
  propanoyl-CoA + hydrogencarbonate + ATP = (S)-methylmalonyl-CoA + ADP + phosphate + H(+) [RHEA:23720]
  butanoyl-CoA + hydrogencarbonate + ATP = (2S)-ethylmalonyl-CoA + ADP + phosphate + H(+) [RHEA:59520]
